Organism: Marinisporobacter balticus. Proteins placed by automatic annotation (unreviewed entries).

Member: tRNA-guanosine(34) preQ1 transglycosylase (EC 2.4.2.29). Genes: tgt (EV214_10183, A0A4R2KYV1)
  7-aminomethyl-7-carbaguanine + guanosine(34) in tRNA = 7-aminomethyl-7-carbaguanosine(34) in tRNA + guanine [RHEA:24104]
Member: S-adenosylmethionine:tRNA ribosyltransferase-isomerase (EC 2.4.99.17). Genes: queA (EV214_10184, A0A4R2L2H6)
  7-aminomethyl-7-carbaguanosine(34) in tRNA + S-adenosyl-L-methionine = epoxyqueuosine(34) in tRNA + adenine + L-methionine + 2 H(+) [RHEA:32155]

Pathway: tRNA-queuosine biosynthesis (trna modification) in Marinisporobacter balticus.
